Organism: Raphanus sativus
Source: PlantRegMap
Method: promoter motif matches that lie in conserved elements or pass the FunTFBS conservation filter

Targets with a functional binding site (FunTFBS) (38):
Rsa1.0_04396.1_g00005.1, Rsa1.0_00107.1_g00009.1, Rsa1.0_05504.1_g00002.1, Rsa1.0_04984.1_g00003.1, Rsa1.0_00637.1_g00008.1, Rsa1.0_00807.1_g00009.1, Rsa1.0_00676.1_g00003.1, Rsa1.0_01485.1_g00006.1, Rsa1.0_02843.1_g00003.1, Rsa1.0_00700.1_g00009.1, Rsa1.0_00425.1_g00004.1, Rsa1.0_00086.1_g00010.1, Rsa1.0_00050.1_g00029.1, Rsa1.0_06525.1_g00001.1, Rsa1.0_06095.1_g00003.1, Rsa1.0_00001.1_g00076.1, Rsa1.0_01091.1_g00010.1, Rsa1.0_00821.1_g00002.1, Rsa1.0_04984.1_g00002.1, Rsa1.0_01712.1_g00005.1, Rsa1.0_00821.1_g00003.1, Rsa1.0_03990.1_g00002.1, Rsa1.0_00784.1_g00009.1, Rsa1.0_01221.1_g00003.1, Rsa1.0_01776.1_g00003.1,
Rsa1.0_05600.1_g00001.1, Rsa1.0_00013.1_g00032.1, Rsa1.0_00298.1_g00019.1, Rsa1.0_01771.1_g00005.1, Rsa1.0_00366.1_g00006.1, Rsa1.0_01452.1_g00013.1, Rsa1.0_01857.1_g00008.1, Rsa1.0_01648.1_g00005.1, Rsa1.0_00816.1_g00009.1, Rsa1.0_04063.1_g00002.1, Rsa1.0_01954.1_g00002.1, Rsa1.0_00301.1_g00051.1, Rsa1.0_01251.1_g00007.1

Targets with a motif in a conserved element (187):
Rsa1.0_00001.1_g00067.1, Rsa1.0_00006.1_g00043.1, Rsa1.0_00008.1_g00035.1, Rsa1.0_00013.1_g00038.1, Rsa1.0_00017.1_g00007.1, Rsa1.0_00017.1_g00069.1, Rsa1.0_00017.1_g00070.1, Rsa1.0_00033.1_g00036.1, Rsa1.0_00038.1_g00034.1, Rsa1.0_00040.1_g00050.1, Rsa1.0_00042.1_g00032.1, Rsa1.0_00044.1_g00041.1, Rsa1.0_00055.1_g00019.1, Rsa1.0_00056.1_g00034.1, Rsa1.0_00058.1_g00020.1, Rsa1.0_00064.1_g00040.1, Rsa1.0_00067.1_g00013.1, Rsa1.0_00068.1_g00013.1, Rsa1.0_00069.1_g00006.1, Rsa1.0_00069.1_g00037.1, Rsa1.0_00069.1_g00046.1, Rsa1.0_00070.1_g00015.1, Rsa1.0_00071.1_g00006.1, Rsa1.0_00077.1_g00024.1, Rsa1.0_00087.1_g00060.1,
Rsa1.0_00092.1_g00034.1, Rsa1.0_00092.1_g00035.1, Rsa1.0_00101.1_g00043.1, Rsa1.0_00107.1_g00031.1, Rsa1.0_00107.1_g00032.1, Rsa1.0_00121.1_g00023.1, Rsa1.0_00123.1_g00003.1, Rsa1.0_00130.1_g00029.1, Rsa1.0_00139.1_g00040.1, Rsa1.0_00139.1_g00041.1, Rsa1.0_00146.1_g00013.1, Rsa1.0_00149.1_g00019.1, Rsa1.0_00169.1_g00018.1, Rsa1.0_00179.1_g00011.1, Rsa1.0_00179.1_g00039.1, Rsa1.0_00192.1_g00036.1, Rsa1.0_00198.1_g00016.1, Rsa1.0_00202.1_g00001.1, Rsa1.0_00205.1_g00020.1, Rsa1.0_00206.1_g00014.1, Rsa1.0_00214.1_g00008.1, Rsa1.0_00217.1_g00011.1, Rsa1.0_00224.1_g00021.1, Rsa1.0_00236.1_g00016.1, Rsa1.0_00253.1_g00026.1,
Rsa1.0_00281.1_g00015.1, Rsa1.0_00284.1_g00008.1, Rsa1.0_00301.1_g00040.1, Rsa1.0_00304.1_g00002.1, Rsa1.0_00310.1_g00013.1, Rsa1.0_00324.1_g00029.1, Rsa1.0_00335.1_g00023.1, Rsa1.0_00341.1_g00011.1, Rsa1.0_00346.1_g00011.1, Rsa1.0_00356.1_g00006.1, Rsa1.0_00363.1_g00002.1, Rsa1.0_00382.1_g00007.1, Rsa1.0_00383.1_g00013.1, Rsa1.0_00394.1_g00026.1, Rsa1.0_00398.1_g00015.1, Rsa1.0_00398.1_g00018.1, Rsa1.0_00404.1_g00005.1, Rsa1.0_00409.1_g00019.1, Rsa1.0_00418.1_g00001.1, Rsa1.0_00420.1_g00019.1, Rsa1.0_00458.1_g00010.1, Rsa1.0_00469.1_g00008.1, Rsa1.0_00472.1_g00015.1, Rsa1.0_00472.1_g00016.1, Rsa1.0_00512.1_g00016.1,
Rsa1.0_00520.1_g00001.1, Rsa1.0_00526.1_g00015.1, Rsa1.0_00526.1_g00016.1, Rsa1.0_00541.1_g00006.1, Rsa1.0_00576.1_g00001.1, Rsa1.0_00592.1_g00004.1, Rsa1.0_00602.1_g00014.1, Rsa1.0_00611.1_g00004.1, Rsa1.0_00620.1_g00002.1, Rsa1.0_00626.1_g00007.1, Rsa1.0_00641.1_g00007.1, Rsa1.0_00737.1_g00002.1, Rsa1.0_00765.1_g00004.1, Rsa1.0_00779.1_g00003.1, Rsa1.0_00797.1_g00004.1, Rsa1.0_00802.1_g00001.1, Rsa1.0_00810.1_g00002.1, Rsa1.0_00828.1_g00008.1, Rsa1.0_00837.1_g00011.1, Rsa1.0_00864.1_g00009.1, Rsa1.0_00913.1_g00013.1, Rsa1.0_00939.1_g00006.1, Rsa1.0_00970.1_g00003.1, Rsa1.0_00984.1_g00007.1, Rsa1.0_00984.1_g00008.1,
Rsa1.0_01022.1_g00007.1, Rsa1.0_01043.1_g00007.1, Rsa1.0_01063.1_g00008.1, Rsa1.0_01078.1_g00010.1, Rsa1.0_01081.1_g00002.1, Rsa1.0_01081.1_g00003.1, Rsa1.0_01101.1_g00003.1, Rsa1.0_01146.1_g00007.1, Rsa1.0_01146.1_g00008.1, Rsa1.0_01156.1_g00008.1, Rsa1.0_01156.1_g00011.1, Rsa1.0_01182.1_g00022.1, Rsa1.0_01185.1_g00006.1, Rsa1.0_01185.1_g00012.1, Rsa1.0_01194.1_g00005.1, Rsa1.0_01232.1_g00007.1, Rsa1.0_01278.1_g00008.1, Rsa1.0_01337.1_g00003.1, Rsa1.0_01350.1_g00006.1, Rsa1.0_01405.1_g00011.1, Rsa1.0_01412.1_g00009.1, Rsa1.0_01506.1_g00003.1, Rsa1.0_01527.1_g00003.1, Rsa1.0_01529.1_g00006.1, Rsa1.0_01544.1_g00004.1,
Rsa1.0_01591.1_g00015.1, Rsa1.0_01668.1_g00010.1, Rsa1.0_01679.1_g00007.1, Rsa1.0_01717.1_g00001.1, Rsa1.0_01838.1_g00007.1, Rsa1.0_01889.1_g00005.1, Rsa1.0_01905.1_g00005.1, Rsa1.0_01941.1_g00006.1, Rsa1.0_01947.1_g00002.1, Rsa1.0_01976.1_g00006.1, Rsa1.0_02026.1_g00006.1, Rsa1.0_02029.1_g00005.1, Rsa1.0_02071.1_g00005.1, Rsa1.0_02089.1_g00002.1, Rsa1.0_02213.1_g00004.1, Rsa1.0_02248.1_g00003.1, Rsa1.0_02356.1_g00001.1, Rsa1.0_02377.1_g00004.1, Rsa1.0_02409.1_g00002.1, Rsa1.0_02474.1_g00002.1, Rsa1.0_02588.1_g00002.1, Rsa1.0_02588.1_g00003.1, Rsa1.0_02593.1_g00006.1, Rsa1.0_02593.1_g00007.1, Rsa1.0_02678.1_g00003.1,
Rsa1.0_02798.1_g00001.1, Rsa1.0_02985.1_g00005.1, Rsa1.0_02996.1_g00004.1, Rsa1.0_03294.1_g00006.1, Rsa1.0_03391.1_g00003.1, Rsa1.0_03513.1_g00002.1, Rsa1.0_03601.1_g00004.1, Rsa1.0_03761.1_g00001.1, Rsa1.0_03779.1_g00001.1, Rsa1.0_03799.1_g00004.1, Rsa1.0_03820.1_g00001.1, Rsa1.0_03849.1_g00002.1, Rsa1.0_04028.1_g00001.1, Rsa1.0_04134.1_g00001.1, Rsa1.0_04134.1_g00002.1, Rsa1.0_04153.1_g00003.1, Rsa1.0_04249.1_g00002.1, Rsa1.0_04249.1_g00003.1, Rsa1.0_04317.1_g00002.1, Rsa1.0_04395.1_g00002.1, Rsa1.0_04395.1_g00003.1, Rsa1.0_04569.1_g00002.1, Rsa1.0_04643.1_g00002.1, Rsa1.0_04674.1_g00002.1, Rsa1.0_05015.1_g00001.1,
Rsa1.0_05161.1_g00001.1, Rsa1.0_05219.1_g00001.1, Rsa1.0_05354.1_g00001.1, Rsa1.0_05501.1_g00002.1, Rsa1.0_05603.1_g00002.1, Rsa1.0_05749.1_g00002.1, Rsa1.0_05834.1_g00003.1, Rsa1.0_06124.1_g00001.1, Rsa1.0_06495.1_g00001.1, Rsa1.0_06599.1_g00001.1, Rsa1.0_06807.1_g00001.1, Rsa1.0_06807.1_g00002.1

Regulon: Rsa1.0_00101.1_g00039.1 targets
